Phenylalanine, tyrosine and tryptophan biosynthesis - Nitrospina watsonii
KEGG pathway nwt00400
Organism: Nitrospina watsonii (Prokaryotes > Bacteria > Nitrospinota > Nitrospina)
Genes are placed on KEGG's reference pathway by orthology. The organism may not use every step.
Class: Metabolism > Amino acid metabolism

## Shikimate pathway, phosphoenolpyruvate + erythrose-4P => chorismate (module M00022, partly present)
Step 1: Phosphoenolpyruvate + D-Erythrose 4-phosphate => 2-Dehydro-3-deoxy-D-arabino-heptonate 7-phosphate. Phosphoenolpyruvate + D-Erythrose 4-phosphate + H2O <=> 2-Dehydro-3-deoxy-D-arabino-heptonate 7-phosphate + Orthophosphate (R01826, EC 2.5.1.54). Catalysed by 3-deoxy-7-phosphoheptulonate synthase: aroF (NSPWAT_0472).
Step 2: 2-Dehydro-3-deoxy-D-arabino-heptonate 7-phosphate => 3-Dehydroquinate. 2-Dehydro-3-deoxy-D-arabino-heptonate 7-phosphate <=> 3-Dehydroquinate + Orthophosphate (R03083, EC 4.2.3.4). Catalysed by 3-dehydroquinate synthase: aroB (NSPWAT_2685).
Step 3: 3-Dehydroquinate <=> 3-Dehydroshikimate. Reaction R03084. No gene is listed for this step.
Step 4: 3-Dehydroshikimate <=> Shikimate. Reaction R02413. No gene is listed for this step.
Step 5: Shikimate => Shikimate 3-phosphate. Reaction R02412. No gene is listed for this step.
Step 6: Shikimate 3-phosphate <=> 5-O-(1-Carboxyvinyl)-3-phosphoshikimate. Phosphoenolpyruvate + Shikimate 3-phosphate <=> Orthophosphate + 5-O-(1-Carboxyvinyl)-3-phosphoshikimate (R03460, EC 2.5.1.19). Catalysed by 3-phosphoshikimate 1-carboxyvinyltransferase: aroA (NSPWAT_2350).
Step 7: 5-O-(1-Carboxyvinyl)-3-phosphoshikimate => Chorismate. 5-O-(1-Carboxyvinyl)-3-phosphoshikimate <=> Chorismate + Orthophosphate (R01714, EC 4.2.3.5). Catalysed by chorismate synthase: aroC (NSPWAT_2782).

## Tryptophan biosynthesis, chorismate => tryptophan (module M00023, partly present)
Step 1: Chorismate => Anthranilate. Chorismate + Ammonia <=> Anthranilate + Pyruvate + H2O (R00985, EC 4.1.3.27). Catalysed by anthranilate synthase component I: trpE (NSPWAT_1323); anthranilate synthase component II: pabA (NSPWAT_1324). Alternatively: Chorismate + L-Glutamine <=> Anthranilate + Pyruvate + L-Glutamate (R00986, EC 4.1.3.27). Catalysed by anthranilate synthase component I: trpE; anthranilate synthase component II: pabA.
Step 2: Anthranilate <=> N-(5-Phospho-D-ribosyl)anthranilate. N-(5-Phospho-D-ribosyl)anthranilate + Diphosphate <=> Anthranilate + 5-Phospho-alpha-D-ribose 1-diphosphate (R01073, EC 2.4.2.18). Catalysed by anthranilate phosphoribosyltransferase: trpD (NSPWAT_1325).
Step 3: N-(5-Phospho-D-ribosyl)anthranilate <=> 1-(2-Carboxyphenylamino)-1-deoxy-D-ribulose 5-phosphate. Reaction R03509. No gene is listed for this step.
Step 4: 1-(2-Carboxyphenylamino)-1-deoxy-D-ribulose 5-phosphate <=> Indoleglycerol phosphate. Reaction R03508. No gene is listed for this step.
Step 5: Indoleglycerol phosphate <=> L-Tryptophan. L-Serine + Indoleglycerol phosphate <=> L-Tryptophan + D-Glyceraldehyde 3-phosphate + H2O (R02722, EC 4.2.1.20). Catalysed by tryptophan synthase alpha chain: trpA (NSPWAT_1329); tryptophan synthase beta chain: trpB (NSPWAT_1328).

## Tyrosine biosynthesis, chorismate => arogenate => tyrosine (module M00040, partly present)
Step 1: Chorismate <=> Prephenate (R01715, EC 5.4.99.5). Catalysed by chorismate mutase / prephenate dehydratase: pheA (NSPWAT_2776).
Step 2: Prephenate => L-Arogenate. Reaction R01731. No gene is listed for this step.
Step 3: L-Arogenate => L-Tyrosine. L-Arogenate + NAD+ <=> L-Tyrosine + CO2 + NADH + H+ (R00732, EC 1.3.1.43). Catalysed by cyclohexadieny/prephenate dehydrogenase: NSPWAT_2777.

## Further reactions
* Prephenate => Phenylpyruvate. Prephenate <=> Phenylpyruvate + H2O + CO2 (R01373, EC 4.2.1.51). Catalysed by chorismate mutase / prephenate dehydratase: pheA.
* Phenylpyruvate <=> L-Phenylalanine. L-Phenylalanine + 2-Oxoglutarate <=> Phenylpyruvate + L-Glutamate (R00694, EC 2.6.1.1). Catalysed by aspartate aminotransferase: aspC (NSPWAT_2842); aspartate aminotransferase: yhdR (NSPWAT_0361).
* Prephenate <=> 3-(4-Hydroxyphenyl)pyruvate. Prephenate + NAD+ <=> 3-(4-Hydroxyphenyl)pyruvate + CO2 + NADH + H+ (R01728, EC 1.3.1.12). Catalysed by cyclohexadieny/prephenate dehydrogenase: NSPWAT_2777.
* 3-(4-Hydroxyphenyl)pyruvate <=> L-Tyrosine. L-Tyrosine + 2-Oxoglutarate <=> 3-(4-Hydroxyphenyl)pyruvate + L-Glutamate (R00734, EC 2.6.1.1). Catalysed by aspartate aminotransferase: aspC; aspartate aminotransferase: yhdR.
* L-Arogenate => L-Phenylalanine. L-Arogenate <=> L-Phenylalanine + H2O + CO2 (R00691, EC 4.2.1.51). Catalysed by chorismate mutase / prephenate dehydratase: pheA.
* Indoleglycerol phosphate <=> Indole. Indoleglycerol phosphate <=> Indole + D-Glyceraldehyde 3-phosphate (R02340, EC 4.2.1.20). Catalysed by tryptophan synthase alpha chain: trpA; tryptophan synthase beta chain: trpB.
* Indole => L-Tryptophan. L-Serine + Indole <=> L-Tryptophan + H2O (R00674, EC 4.2.1.20). Catalysed by tryptophan synthase alpha chain: trpA; tryptophan synthase beta chain: trpB.
